Organism: Kribbella soli. Proteins placed by automatic annotation (unreviewed entries).

Other members. Genes: pafA (E0H45_35990, A0A4R0GWY5)

Pathway: protein pupylation (protein modification) in Kribbella soli.
